Siroheme biosynthesis in Wenyingzhuangia fucanilytica

Class: Porphyrin-containing compound metabolism. Proteins placed by automatic annotation (unreviewed entries).

Sub-pathway: sirohydrochlorin from precorrin-2
Step 1 of 1: precorrin-2 dehydrogenase (EC 1.3.1.76). Genes: AXE80_01535 (A0A1B1Y2Q5)
  precorrin-2 + NAD(+) = sirohydrochlorin + NADH + 2 H(+) [RHEA:15613]
